phospholipid remodeling (phosphatidylcholine, yeast)

Organism: Arabidopsis thaliana
Source: AraCyc 15.0
This pathway was predicted computationally in this organism.

Steps:
1. 1,2-dipalmitoyl-phosphatidylcholine + H2O => 1-16:0-2-lysophosphatidylcholine + palmitate + H+ (EC 3.1.1.4; RXN-15065)
   no enzyme is linked to this step in the database
   follows step 2
2. 1-16:0-2-lysophosphatidylcholine + palmitoyl-CoA <=> 1,2-dipalmitoyl-phosphatidylcholine + coenzyme A (EC 2.3.1.23; RXN-15066)
   enzyme: 1-acylglycerophosphocholine O-acyltransferase, encoded by AT1G78690.1, AT3G05510.1; evidence: computational
   follows step 3
3. a phosphatidylcholine [out] + a 1,2-diacyl-sn-glycerol [out] => a triacyl-sn-glycerol + a 1-acyl-sn-glycero-3-phosphocholine (EC 2.3.1.158; RXN-1641)
   enzyme: phospholipid:diacylglycerol acyltransferase, encoded by AT5G13640.1; evidence: experimental, PMID 15247387
   enzyme: phospholipid:diacylglycerol acyltransferase, encoded by AT3G05510.1, AT1G78690.1, AT3G44830.1; evidence: computational

Genes (21): At1g78690p, AT3G05510, PDAT, AT3G44830, AT5G43590, PLA2-DELTA, PLA2-BETA, PLP6, PLP9, PLP8, pPLAIIIbeta, PLP5, PLP4, PLA2A, AT4G29070, PLA2-ALPHA, PLA2-GAMMA, PLP1, LPLAT2, LPLAT1, PSAT1

Identifier: PWY-7416
Pathway class: Phosphatidylcholine Biosynthesis
Linked pathways: 1,2-dipalmitoyl-phosphatidylcholine -> phosphatidylcholine biosynthesis V
Evidence: computational

Summary:
Supporting evidence for this pathway in Arabidopsis thaliana col: The expected taxonomic range of the pathway includes Arabidopsis thaliana col. 

Summary from MetaCyc:

The homeostasis of glycerophospholipids constitutes an indispensable element for buildup, maintenance and component dynamics of cell membranes in all organisms. The many different phospholipid molecular species found in yeast basically vary in their composition of fatty acids esterified to the sn-1 and sn-2 position of a phosphorylated glycerol and a head group which can either be a choline, ethanolamine, L-serine, myo-inositol or the one phospholipid without a head group, i.e. phosphatidate (for example 1-18:1-2-18:1-phosphatidylethanolamine) [PMID 14321173, 22345606]. After the de novo synthesis of phospholipids in the Kennedy pathway (see diacylglycerol and triacylglycerol biosynthesis, phosphatidylcholine biosynthesis I) glycerophospholipids can be degraded (see triacylglycerol degradation) and remodeled (this pathway; see also phospholipid remodeling (phosphatidylethanolamine) and phospholipid remodeling (phosphatidate)). The latter has been proposed by William E.M. Lands [PMID 14413818] who describes in the eponymous 'Lands cycle' a de-acylation-re-acylation process of phospholipids typically characterized by saturated acyl chains at the sn-1 and unsaturated acyl chains at the sn-2 position [PMID 7871882].

This remodeling process starts with the de-acylation at the sn-2 position of phospholipids catalyzed by phospholipases (e.g. phospholipase A2) generating the corresponding lyso-phospholipids. The resulting lyso-phospholipids represent the substrates for acyl-CoA dependent lyso-phospholipid acyltransferases or phospholipid transacylases which can re-acylate the sn-2 position. Generally, the Lands cycle constitutes an exchange of fatty acids at the sn-2 position which is an substantial factor in the maintenance of the homeostasis of phospholipids [PMID 17010666]. This de- and re-acylation process translates into many physiological functions, for example increasing membrane fluidity through a higher percentage of unsaturated acyl chains, re-esterification of exogenous lyso-phospholipids [PMID 17726007], buffering excess toxic fatty acids [PMID 22090344, 19608739] and maintenance of the intrinsic membrane curvature necessary to preserve membrane integrity [PMID 16339082, 31173].

In the phosphatidylcholine remodeling pathway the de-acylation of 1,2-dipalmitoyl-phosphatidylcholine is catalyzed by the phospholipase A2 activity of the triacylglycerol lipase TGL4p [PMID 16135509, 16267052, 20332534] whereas the re-acylation of 1-16:0-2-lysophosphatidylcholine is carried out by the acyl-CoA dependent lyso-phosphatidylcholine acyltransferase (TAZ1p) [PMID 9930410, 15588229]. Phosphatidylcholine (PC) is a very dominant phospholipid species in membranes of most eukaryotic organisms [PMID 17010666] and as such its homeostasis must be under a very tight control to ensure the proper functioning of cell membranes [PMID 16339082].
